Organism: Clostridium sartagoforme AAU1. Proteins placed by automatic annotation (unreviewed entries).

Member: molybdopterin molybdotransferase (EC 2.10.1.1). Genes: A500_06666 (R9CC62), A500_06681 (R9CD05)
  adenylyl-molybdopterin + molybdate = Mo-molybdopterin + AMP + H(+) [RHEA:35047]
Member: GTP 3',8-cyclase (EC 4.1.99.22). Genes: moaA (A500_06691, R9CC67)
  GTP + AH2 + S-adenosyl-L-methionine = (8S)-3',8-cyclo-7,8-dihydroguanosine 5'-triphosphate + 5'-deoxyadenosine + L-methionine + A + H(+) [RHEA:49576]
Member: cyclic pyranopterin monophosphate synthase (EC 4.6.1.17). Genes: moaC (A500_06686, R9CI83)
  (8S)-3',8-cyclo-7,8-dihydroguanosine 5'-triphosphate = cyclic pyranopterin phosphate + diphosphate [RHEA:49580]

Pathway: molybdopterin biosynthesis (cofactor biosynthesis) in Clostridium sartagoforme AAU1.
